Organism: Setaria viridis
Source: MapMan bin assignment (PLAZA 5.0)

Genes assigned to this bin (1):
- LOC117853730 (NADH dehydrogenase [ubiquinone] 1 beta subcomplex subunit 2)

MapMan bin: Cellular respiration > oxidative phosphorylation > NADH dehydrogenase complex > non-core modules > beta subcomplex > component NDUFB2
Identifier: 2.4.1.4.2.2
Parent bin: Cellular respiration > oxidative phosphorylation > NADH dehydrogenase complex > non-core modules > beta subcomplex
